Fatty acid biosynthesis in Aurantimicrobium photophilum

Class: Lipid metabolism. Proteins placed by automatic annotation (unreviewed entries).

Member: beta-ketoacyl-[acyl-carrier-protein] synthase III (EC 2.3.1.180). Genes: fabH (AURMO_00722, A0A2Z3RXS9)
  malonyl-[ACP] + acetyl-CoA + H(+) = 3-oxobutanoyl-[ACP] + CO2 + CoA [RHEA:12080]
Member: beta-ketoacyl-[acyl-carrier-protein] synthase I (EC 2.3.1.41); beta-ketoacyl-[acyl-carrier-protein] synthase II (EC 2.3.1.179). Genes: AURMO_00720 (A0A2Z3RX21)
  a fatty acyl-[ACP] + malonyl-[ACP] + H(+) = a 3-oxoacyl-[ACP] + holo-[ACP] + CO2 [RHEA:22836]
  (9Z)-hexadecenoyl-[ACP] + malonyl-[ACP] + H(+) = 3-oxo-(11Z)-octadecenoyl-[ACP] + holo-[ACP] + CO2 [RHEA:55040]
Other members. Genes: acpP (AURMO_00721, A0A2Z3RXU1)
